UDP-alpha-D-xylose biosynthesis in Actinacidiphila paucisporea

Class: Nucleotide-sugar biosynthesis. Proteins placed by automatic annotation (unreviewed entries).

Other members. Genes: SAMN05216499_114118 (A0A1M7LPB1)
